Selenocompound metabolism - Choristoneura fumiferana (eastern spruce budworm)
KEGG pathway cfum00450
Organism: Choristoneura fumiferana (eastern spruce budworm) (Eukaryotes > Animals > Insects > Lepidoptera)
Derived from the reference map by orthology, which does not show that the pathway is active here.
Only part of this genome's gene assignments is listed here.
Class: Metabolism > Metabolism of other amino acids

[Reactions]
* Hydrogen selenide => Selenophosphoric acid. ATP + Hydrogen selenide + H2O <=> AMP + Selenophosphoric acid + Orthophosphate (R03595, EC 2.7.9.3). Catalysed by selenide, water dikinase: Sps1 (141434584).
* Selenate => Adenylyl selenate. ATP + Selenate <=> Diphosphate + Adenylyl selenate (R04929, EC 2.7.7.4). Catalysed by 3'-phosphoadenosine 5'-phosphosulfate synthase: Papss (141433505).
* Se-Methyl-L-selenocysteine => Methaneselenol. Se-Methyl-L-selenocysteine + H2O <=> Pyruvate + Ammonia + Methaneselenol (R09366, EC 4.4.1.1). Catalysed by cystathionine gamma-lyase: Cth (141437799).
* L-Selenomethionine => Methaneselenol. L-Selenomethionine + H2O <=> Methaneselenol + Ammonia + 2-Oxobutanoate (R04770, EC 4.4.1.1). Catalysed by cystathionine gamma-lyase: Cth.
* L-Selenomethionine => Selenomethionyl-tRNA(Met). ATP + L-Selenomethionine + tRNA(Met) <=> AMP + Diphosphate + Selenomethionyl-tRNA(Met) (R04773, EC 6.1.1.10). Catalysed by methionyl-tRNA synthetase: MetRS-m (141442431), MetRS (141443180).
* Selenite => Hydrogen selenide. Hydrogen selenide + 3 NADP+ + 3 H2O <=> Selenite + 3 NADPH + 5 H+ (R03596, EC 1.8.1.9). Catalysed by thioredoxin reductase (NADPH): Trxr1 (141428374).
* Methylselenic acid => Methaneselenol. 2 NADPH + 2 H+ + Methylselenic acid <=> 2 NADP+ + 2 H2O + Methaneselenol (R09372, EC 1.8.1.9). Catalysed by thioredoxin reductase (NADPH): Trxr1.
